Organism: Sphingomonas lutea. Proteins placed by automatic annotation (unreviewed entries).

Member: UDP-glucose 4-epimerase (EC 5.1.3.2). Genes: galE (H9L13_02585, A0A7G9SJ10)
  UDP-alpha-D-glucose = UDP-alpha-D-galactose [RHEA:22168]

Pathway: galactose metabolism (carbohydrate metabolism) in Sphingomonas lutea.
